EMBL GEMs Terasakiella pusilla DSM 6293, a genome-scale metabolic model of Terasakiella pusilla DSM 6293: subsystems with one or two reactions
The model file names no subsystems; reactions are grouped by the subsystem or pathway that their identifiers have in BiGG, VMH, KEGG or MetaCyc, so a group may be only a fragment of its pathway.

- Coenzyme A + 3-Oxoadipyl-CoA -> Acetyl-CoA + Succinyl-CoA in the cytosol. 3-oxoadipyl-CoA thiolase (EC 2.3.1.174), encoded by WP_028877754.1 or WP_028878016.1 or WP_028879274.1.
Subsystem: Benzoate degradation

- N-Acetyl-D-glucosamine 6-phosphate <-> N-Acetyl-D-glucosamine 1-phosphate in the cytosol. Phosphoacetylglucosamine mutase (EC 5.4.2.3), no gene assigned.
Subsystem: Aminosugars metabolism

- ATP + Coenzyme A + Propionate (n-C3:0) -> AMP + Propanoyl-CoA + Diphosphate in the cytosol. Acetyl-CoA synthase (propionate) (EC 6.2.1.17), encoded by WP_028878556.1 or WP_028880232.1 or WP_028880738.1.
- Coenzyme A + Nicotinamide adenine dinucleotide + (S)-Methylmalonate semialdehyde -> CO2 + Nicotinamide adenine dinucleotide - reduced + Propanoyl-CoA in the cytosol. (S)-Methylmalonate semialdehyde:NAD+ oxidoreductase (CoA-propanoylating) (EC 1.2.1.27), encoded by WP_028878808.1.
Subsystem: Propanoate metabolism

- Acetyl phosphate + H2O -> Acetate + H+ + Phosphate in the cytosol. Acylphosphatase (2) (EC 3.6.1.7), encoded by WP_028878513.1.
Subsystem: Pyruvate Met

- AMP + Inorganic triphosphate <-> ADP + Diphosphate in the cytosol. Adenylate kinase (Inorganic triphosphate) (EC 2.7.4.3), encoded by WP_028878501.1.
- ATP + Ammonium + UTP -> ADP + CTP + 2 H+ + Phosphate in the cytosol. CTP synthase  NH3 (EC 6.3.4.2), encoded by WP_028878665.1.
Subsystem: Nucleotide Metabolism

- DAMP + DATP <-> 2 DADP in the cytosol. Adenylate kinase (d form), encoded by WP_028878501.1.
Subsystem: Nucleotides

- 5-amino-1-(5-phospho-D-ribosyl)imidazole + ATP + CO2 + H2O -> 5-amino-1-(5-phospho-D-ribosyl)imidazole-4-carboxylate + ADP + 2 H+ + Phosphate in the cytosol. Phosphoribosylaminoimidazole carboxylase  ATP dependent, encoded by WP_028879888.1 and WP_038013978.1.
Subsystem: Purine metabolism (De novo)

- 2-Oxoglutarate + D-Alanine <-> D-Glutamate + Pyruvate in the cytosol. D-alanine transaminase (EC 2.6.1.21), encoded by WP_028880723.1.
Subsystem: Stickland Reaction

- D-Glyceraldehyde + H+ + Nicotinamide adenine dinucleotide phosphate - reduced -> Glycerol + Nicotinamide adenine dinucleotide phosphate in the cytosol. Alcohol dehydrogenase  glycerol  NADP (EC 1.1.1.72), encoded by WP_028880432.1.
Subsystem: Glycerolipid metabolism

- H+ + Nicotinamide adenine dinucleotide - reduced + Propanal <-> Nicotinamide adenine dinucleotide + 1-Propanol in the cytosol. Alcohol dehydrogenase Propanal (EC 1.1.1.202), encoded by WP_028879974.1.
- Coenzyme A + Nicotinamide adenine dinucleotide + Propanal <-> H+ + Nicotinamide adenine dinucleotide - reduced + Propanoyl-CoA in the cytosol. Methylmalonate-semialdehyde dehydrogenase (propanol) (EC 1.2.1.87), encoded by WP_028878808.1.
Subsystem: 1 2 Propanediol Catabolism

- Betaine aldehyde + H2O + Nicotinamide adenine dinucleotide -> Glycine betaine + 2 H+ + Nicotinamide adenine dinucleotide - reduced in the cytosol. Betaine-aldehyde dehydrogenase (EC 1.2.1.8), encoded by WP_028880075.1.
- Glycine + H+ + Lipoylprotein -> CO2 + S Aminomethyldihydrolipoylprotein in the cytosol. Glycine-cleavage complex (EC 1.4.4.2), encoded by WP_028879923.1 and WP_028879924.1.
Subsystem: Glycine, serine and threonine metabolism

- Betaine aldehyde + H2O + Nicotinamide adenine dinucleotide phosphate -> Glycine betaine + 2 H+ + Nicotinamide adenine dinucleotide phosphate - reduced in the cytosol. Betaine-aldehyde dehydrogenase (EC 1.2.1.8), encoded by WP_028880075.1.
Subsystem: Alternate Carbon and Nitrogen source, Amines and Polyamines Metabolism

- Choline + Nicotinamide adenine dinucleotide -> Betaine aldehyde + H+ + Nicotinamide adenine dinucleotide - reduced in the cytosol. Choline dehydrogenase (EC 1.1.1.1), encoded by WP_028877946.1.
- D-Alanine + H2O + O2 -> Hydrogen peroxide + Ammonium + Pyruvate in the cytosol. D amino acid oxidase (EC 1.4.3.3), encoded by WP_028880086.1.
Subsystem: Other Amino Acid Metabolism

- DCMP + H+ + H2O <-> DUMP + Ammonium in the cytosol. DCMP deaminase (EC 3.5.4.12), encoded by WP_028879473.1.
- CTP + H+ + H2O -> Ammonium + UTP in the cytosol. DCTP deaminase (EC 3.5.4.13), encoded by WP_028879243.1.
Subsystem: Pyrimidine metabolism

- ATP + Deoxyguanosine -> ADP + DGMP + H+ in the cytosol. Deoxyguanosine kinase (EC 2.7.1.113, 2.7.1.145, 2.7.1.74), no gene assigned.
- ATP + IDP -> ADP + ITP in the cytosol. Nucleoside diphosphate kinase  ATPIDP (EC 2.7.4.6), no gene assigned.
Subsystem: Purine metabolism

- Coenzyme A + 2 H2O + 1,2-Dihydroxy-1,2-dihydrophenylacetyl-CoA -> (3S)-3-Hydroxyadipyl-CoA + Acetyl-CoA + H+ + H2 in the cytosol. 1,2-Dihydroxy-1,2-dihydrophenylacetyl-CoA Hydratase/Isomerase/Ketothiolase complex, encoded by (WP_028877712.1 and WP_028879271.1 and WP_028879274.1) or (WP_028878019.1 and WP_028879271.1 and WP_028879274.1).
Subsystem: Phenylacetyl-CoA pathway

- GTP + 3 H2O -> Formate + 2 H+ + Diphosphate + 2 5 Diamino 6 hydroxy 4 5 phosphoribosylamino pyrimidine in the cytosol. GTP cyclohydrolase II, encoded by WP_051609644.1.
- H+ + H2O + 2 5 Diamino 6 hydroxy 4 5 phosphoribosylamino pyrimidine -> 5-Amino-6-(5'-phosphoribosylamino)uracil + Ammonium in the cytosol. Diaminohydroxyphosphoribosylaminopyrimidine deaminase, encoded by WP_038012945.1.
Subsystem: Riboflavin metabolism

- Formate + Nicotinamide adenine dinucleotide -> CO2 + Nicotinamide adenine dinucleotide - reduced in the cytosol. Formate dehydrogenase (EC 1.2.1.2), encoded by WP_028878560.1 and WP_051609689.1.
Subsystem: Methane metabolism

- CO2 + H+ + Ferredoxin (reduced form 4:2) -> Formate + Ferredoxin (oxidized form 4:2) in the cytosol. Formate Dehydrogenase(Ferredoxin dependent), encoded by WP_028879970.1.
Subsystem: Wood Ljungadhl Pathway

- H+ + Nicotinamide adenine dinucleotide phosphate + 2 Reduced ferredoxin <-> Nicotinamide adenine dinucleotide phosphate - reduced + 2 Oxidized ferredoxin in the cytosol. Ferredoxin---NADP+ reductase (EC 1.18.1.2), no gene assigned.
- H+ + Nicotinamide adenine dinucleotide phosphate - reduced + 0.5 O2 -> H2O + Nicotinamide adenine dinucleotide phosphate in the cytosol. Mehler reaction (EC 1.6.3.2), encoded by WP_028878706.1.
Subsystem: Photosynthesis

- Nicotinamide adenine dinucleotide phosphate + Reduced ferredoxin <-> H+ + Nicotinamide adenine dinucleotide phosphate - reduced + Oxidized ferredoxin in the cytosol. FRDO (EC 1.18.1.2), no gene assigned.
Subsystem: Respiratory chain

- Flavin adenine dinucleotide oxidized [cytosol] + D-Gluconate [periplasm] <-> Flavin adenine dinucleotide reduced [cytosol] + 2-Dehydro-D-gluconate [periplasm]. GADktpp (EC 1.1.99.3), no gene assigned.
Subsystem: Glycolysis

- 5,6,7,8-Tetrahydrofolate + S Aminomethyldihydrolipoylprotein -> 5,10-Methylenetetrahydrofolate + Ammonium + Dihydrolipolprotein in the cytosol. Glycine cleavage complex (EC 2.1.2.10), no gene assigned.
Subsystem: One carbon pool by folate

- 2 Reduced glutathione + Hydrogen peroxide -> Oxidized glutathione + 2 H2O in the cytosol. Glutathione peridoxase (EC 1.11.1.9), encoded by WP_028880750.1.
- Reduced glutathione + H2O -> Cys-Gly + L-Glutamate in the cytosol. Glutathione hydralase (periplasmic) (EC 3.4.19, 3.4.19.13), encoded by WP_028879007.1.
Subsystem: Glutathione metabolism

- CO2 + H2O <-> H+ + Bicarbonate in the cytosol. HCO3 equilibration reaction (EC 4.2.1.1), encoded by WP_028878216.1 (can also be spontaneous).
Subsystem: Butanoate metabolism

- Hydroxymethylglutaryl CoA -> Acetoacetate + Acetyl-CoA in the cytosol. Hydroxymethylglutaryl-CoA lyase (EC 4.1.3.4), encoded by WP_028878535.1.
Subsystem: Terpenoid backbone biosynthesis

- Potassium [cytosol] + H+ [extracellular space] -> H+ [cytosol] + Potassium [extracellular space]. Potassium transport out via proton antiport, encoded by WP_028880141.1 or WP_028880145.1 or WP_028880146.1 or WP_084149083.1.
Subsystem: Channel-type facilitator

- D-Glucose 6-phosphate -> 1D-myo-Inositol 1-phosphate in the cytosol. Myo Inositol 1 phosphate synthase (EC 5.5.1.4), encoded by WP_028880000.1 or WP_038014542.1.
Subsystem: Inositol phosphate metabolism

- Coenzyme A + Malonate semialdehyde + Nicotinamide adenine dinucleotide -> Acetyl-CoA + CO2 + Nicotinamide adenine dinucleotide - reduced in the cytosol. Methylmalonate-semialdehyde dehydrogenase (malonic semialdehyde) (EC 1.2.1.27), encoded by WP_028878808.1.
Subsystem: Inositol Metabolism

- Nicotinamide adenine dinucleotide phosphate + 2 Mycothiol (reduced) <-> H+ + Nicotinamide adenine dinucleotide phosphate - reduced + Mycothiol (oxidized - dimer) in the cytosol. MYCTR, encoded by WP_028880805.1.
- Oxidized glutathione + 2 Mycothiol (reduced) <-> 2 Reduced glutathione + Mycothiol (oxidized - dimer) in the cytosol. MYCTR2, encoded by WP_028880805.1.
Subsystem: Redox Metabolism

- ATP + Deamino-NAD+ + L-Glutamine + H2O -> AMP + L-Glutamate + H+ + Nicotinamide adenine dinucleotide + Diphosphate in the cytosol. Nicotinate-mononucleotide adenylyltransferase (EC 6.3.5.1), encoded by WP_028879125.1.
- H2O + NMN -> Phosphate + N Ribosylnicotinamide C11H15N2O5 in the cytosol. Nicotinamide ribonucleotide phosphohydrolase (EC 3.1.3.5), encoded by WP_028879728.1.
Subsystem: NAD Metabolism

- H+ + Ammonia <-> Ammonium in the cytosol. Ammomnium proton dissociation, spontaneous (no gene).
Subsystem: Other

- ATP + H2O -> ADP + H+ + Phosphate in the cytosol. Nucleoside-triphosphatase (ATP) (EC 3.6.4.9), encoded by WP_028878137.1 or WP_028879381.1.
- ATP + H2O -> ADP + H+ + Phosphate in the cytosol. ATP maintenance requirement (EC 3.6.1.15, 3.6.1.3, 3.6.1.5), spontaneous (no gene).
Subsystem: Biomass and maintenance functions

- Nitrate + Reduced thioredoxin -> H2O + Nitrite + Oxidized thioredoxin in the cytosol. NTRARz, encoded by WP_028880542.1.
Subsystem: Nitrite metabolism

- H2 + O2 + Phenylacetyl-CoA -> 1,2-Dihydroxy-1,2-dihydrophenylacetyl-CoA in the cytosol. Phenylacetyl-CoA oxygenase/reductase, no gene assigned.
Subsystem: Phenylalanine metabolism

- H2O + Phosphatidylethanolamine (dihexadecanoyl, n-C16:0) -> 2-Acyl-sn-glycero-3-phosphoethanolamine (n-C16:0) + H+ + Hexadecanoate (n-C16:0) in the cytosol. PLIPA1E160 (EC 3.1.1.32), no gene assigned.
- H2O + Phosphatidylethanolamine (dioctadecanoyl, n-C18:0) -> 2-Acyl-sn-glycero-3-phosphoethanolamine (n-C18:0) + H+ + Octadecanoate (n-C18:0) in the cytosol. PLIPA1E180 (EC 3.1.1.32), no gene assigned.
Subsystem: Fatty Acid Metabolism

- ATP + Diphosphate -> ADP + Inorganic triphosphate in the cytosol. Polyphosphate kinase, encoded by WP_038013111.1 or WP_084149093.1.
- ATP + Phosphate -> ADP + Diphosphate in the cytosol. Polyphosphate kinase, encoded by WP_084149093.1.
Subsystem: Respiration

- ATP + N2-Formyl-N1-(5-phospho-D-ribosyl)glycinamide + L-Glutamine + H2O -> ADP + 2-(Formamido)-N1-(5-phospho-D-ribosyl)acetamidine + L-Glutamate + 2 H+ + Phosphate in the cytosol. Phosphoribosylformylglycinamidine synthase (EC 6.3.5.3), encoded by WP_028880236.1 and WP_028880237.1 and WP_028880238.1.
- 2 H2O + O2 + Urate -> Allantoin + CO2 + Hydrogen peroxide in the cytosol. Uricase (EC 1.7.3.3), no gene assigned.
Subsystem: Nucleotides and nucleic acids

- O2 + Pyridoxine -> Hydrogen peroxide + Pyridoxal in the cytosol. Pyridoxine oxidase (EC 1.4.3.5), encoded by WP_028879508.1 or WP_051610105.1.
Subsystem: Vitamin B6 metabolism

- H+ [extracellular space] + Ribitol [extracellular space] -> H+ [cytosol] + Ribitol [cytosol]. Ribitol transport in via proton symporter, no gene assigned.
- Nicotinamide adenine dinucleotide + Ribitol <-> H+ + Nicotinamide adenine dinucleotide - reduced + D-Ribulose in the cytosol. Ribitol dehydrogenase (EC 1.1.1.56), no gene assigned.
Subsystem: Pentose and glucuronate interconversions

- H+ [extracellular space] + D-Sorbitol [extracellular space] -> H+ [cytosol] + D-Sorbitol [cytosol]. D sorbitol transport in via proton symport, no gene assigned.
Subsystem: Secondary transporters

- Pyruvate + L-Serine <-> L-Alanine + Hydroxypyruvate in the cytosol. Serine-pyruvate aminotransferase (EC 2.6.1.51), encoded by WP_028878945.1.
Subsystem: Alanine, aspartate and glutamate metabolism

- H+ + Nicotinamide adenine dinucleotide phosphate - reduced + Succinyl-CoA <-> Coenzyme A + Nicotinamide adenine dinucleotide phosphate + Succinic semialdehyde in the cytosol. Succinyl-coA reductase (NADPH) (EC 1.2.1.76), encoded by WP_028879040.1.
Subsystem: Oxidoreduction of electron transfer metabolites

- ATP [cytosol] + H2O [cytosol] + Succinate [extracellular space] -> ADP [cytosol] + H+ [cytosol] + Phosphate [cytosol] + Succinate [cytosol]. Succinate transport via ABC system, encoded by WP_028880591.1.
Subsystem: SUCC transport

- ATP [cytosol] + H2O [cytosol] + Sucrose [extracellular space] -> ADP [cytosol] + H+ [cytosol] + Phosphate [cytosol] + Sucrose [cytosol]. Sucrose transport in via ABC transport, no gene assigned.
Subsystem: SUC transport

- ATP [cytosol] + H2O [cytosol] + L-Threonine [extracellular space] -> ADP [cytosol] + H+ [cytosol] + Phosphate [cytosol] + L-Threonine [cytosol]. L-threonine transport via ABC system, encoded by (WP_028877771.1 and WP_028878012.1 and WP_028878616.1 and WP_028878717.1 and WP_028879032.1) or (WP_028877938.1 and WP_028878714.1 and WP_028878715.1 and WP_028878716.1 and WP_028878717.1).
Subsystem: ATP-driven transport

- H2O + Thiamin -> 4-Amino-5-hydroxymethyl-2-methylpyrimidine + 4-Methyl-5-(2-hydroxyethyl)-thiazole + H+ in the cytosol. Thiaminase (EC 3.5.99.2), encoded by WP_028878760.1.
Subsystem: Thiamine metabolism

- 2-Oxoglutarate + L-Tryptophan <-> L-Glutamate + Indolepyruvate in the cytosol. Tryptophan transaminase (EC 2.6.1.27), encoded by WP_028879423.1 or WP_028879643.1 or WP_028879916.1 or WP_084149002.1.
Subsystem: Tryptophan metabolism

- H2O + UDP-N-acetyl-D-glucosamine -> N-Acetyl-D-mannosamine + H+ + UDP in the cytosol. UDP-N-acetyl-D-glucosamine 2-epimerase (Hydrolysis) (EC 5.1.3.7), encoded by WP_051609874.1.
Subsystem: Aminosugar metabolism

- ATP [cytosol] + H2O [cytosol] + Urea [periplasm] -> ADP [cytosol] + H+ [cytosol] + Phosphate [cytosol] + Urea [cytosol]. Urea transport via ABC system (periplasm), encoded by WP_028878009.1 and WP_028878011.1 and WP_028878617.1 and WP_028879828.1 and WP_038012913.1.
Subsystem: Transport, ABC system